Glycolysis in Microbispora catharanthi

Class: Carbohydrate degradation. Proteins placed by automatic annotation (unreviewed entries).

Sub-pathway: D-glyceraldehyde 3-phosphate and glycerone phosphate from D-glucose
Step 2 of 4: glucose-6-phosphate isomerase (EC 5.3.1.9). Genes: pgi (FH610_005480, A0A5N6C3J7)
  alpha-D-glucose 6-phosphate = beta-D-fructose 6-phosphate [RHEA:11816]
Step 3 of 4: diphosphate--fructose-6-phosphate 1-phosphotransferase (EC 2.7.1.90). Genes: pfp (FH610_012715, A0A5N6BYX0)
  beta-D-fructose 6-phosphate + diphosphate = beta-D-fructose 1,6-bisphosphate + phosphate + H(+) [RHEA:13613]
Step 4 of 4: fructose-bisphosphate aldolase (EC 4.1.2.13). Genes: fbaA (FH610_009065, A0A5N6C0F5)
  beta-D-fructose 1,6-bisphosphate = D-glyceraldehyde 3-phosphate + dihydroxyacetone phosphate [RHEA:14729]

Sub-pathway: D-glyceraldehyde 3-phosphate from glycerone phosphate
Step 1 of 1: triose-phosphate isomerase (EC 5.3.1.1). Genes: tpiA (FH610_005565, A0A5N6C3T7)
  D-glyceraldehyde 3-phosphate = dihydroxyacetone phosphate [RHEA:18585]

Sub-pathway: pyruvate from D-glyceraldehyde 3-phosphate
Step 2 of 5: phosphoglycerate kinase (EC 2.7.2.3). Genes: pgk (FH610_005570, A0A5N6C4Q1)
  (2R)-3-phosphoglycerate + ATP = (2R)-3-phospho-glyceroyl phosphate + ADP [RHEA:14801]
Step 3 of 5: phosphoglycerate mutase (2,3-diphosphoglycerate-dependent) (EC 5.4.2.11); phosphoglycerate mutase (2,3-diphosphoglycerate-independent) (EC 5.4.2.12). Genes: gpmA (FH610_039790, A0A5N6B1Z3)
  (2R)-2-phosphoglycerate = (2R)-3-phosphoglycerate [RHEA:15901]
Step 4 of 5: phosphopyruvate hydratase (EC 4.2.1.11). Genes: eno (FH610_025235, A0A5N6BNS2)
  (2R)-2-phosphoglycerate = phosphoenolpyruvate + H2O [RHEA:10164]
Step 5 of 5: pyruvate kinase (EC 2.7.1.40). Genes: pyk (FH610_011695, A0A5N6BY67), FH610_000360 (A0A5N6C4M0)
  pyruvate + ATP = phosphoenolpyruvate + ADP + H(+) [RHEA:18157]
